Pathway: Mitophagy - animal - Eleginops maclovinus (Patagonian blennie)
KEGG pathway emac04137
Organism: Eleginops maclovinus (Patagonian blennie) (Eukaryotes > Animals > Fishes > other Teleostei)
Derived from the reference map by orthology, which does not show that the pathway is active here.
Class: Cellular Processes > Transport and catabolism

Mitochondria act as the energy powerhouse of the cell, and are essential for eukaryotic cells to grow and function normally. However, deleterious byproducts of oxidative phosphorylation process called reactive oxidative species (ROS) lead to mitochondrial dysfunction. If the damage is too excessive to be repaired, such mitochondria are selectively recognized and targeted for degradation by a specific mode of autophagy, termed mitophagy. The loss of the mitochondrial membrane potential can induce mitophagy, involving the kinase PINK1 and the E3 ligase Parkin. PINK1 serves as the sensor for the mitochondrial depolarization and recruits Parkin, followed by ubiquitin-dependent recruitment of mitophagy receptors. There are also several PINK1/Parkin-independent mitophagy pathways, in which a group of LIR-containing receptors are required in response to different stimuli. Mitophagy contributes to the maintenance of a healthy mitochondrial network and the prevention of programmed cell death.

Interactions and regulation (reference wiring, genes placed by orthology)
134863144 [AMFR] activates the complex of uba52 group (uba52, rps27a, ubb, 134868820 [UBB_C]) + mfn1a group (mfn1a, mfn1b, mfn2, rhot1b, rhot1a, rhot2, fkbp16, fkbp8, tomm70) by ubiquitination.
smurf1/smurf2/134864652 [SMURF] activates the complex of uba52 group + mfn1a group by ubiquitination.
traf2b/134873839 [TRAF2] activates the complex of uba52 group + mfn1a group by ubiquitination.
marchf5/marchf5l activates the complex of uba52 group + mfn1a group by ubiquitination.
ambra1b activates pink1 and huwe1.
pink1 activates bcl2l1/134883569 [BCL2L1] by phosphorylation.
bcl2l1/134883569 [BCL2L1] inhibits pgam5.
pgam5 inhibits fundc1/134861088 [FUNDC1] by dephosphorylation.
fundc1/134861088 [FUNDC1] binds gabarapl2 group (gabarapl2, gabarapa, map1lc3cl, map1lc3c, map1lc3b, map1lc3a, zgc:92606, 134863473 [GABARAP]).
huwe1 activates the complex of uba52 group + mfn1a group by ubiquitination.
The complex of pink1 + tomm40/tomm40l/si:dkey-71l1.1 + tomm70 + tomm20a/tomm20b + tomm7 activates siah1, arih1 and becn1.
arih1 activates the complex of uba52 group + mfn1a group by ubiquitination.
siah1 activates the complex of uba52 group + mfn1a group by ubiquitination.
mul1/mul3/mul2 activates the complex of uba52 group + mfn1a group by ubiquitination.
tbk1 activates sqstm1, calcoco2 and optn by phosphorylation.
calcoco2 binds gabarapl2 group.
sqstm1 binds gabarapl2 group.
optn binds gabarapl2 group.
134879156 [USP15] inhibits mfn1a group.
mfn1a group binds tax1bp1b/tax1bp1a, sqstm1, calcoco2, optn and nbr1a/nbr1b.
tax1bp1b/tax1bp1a binds gabarapl2 group.
nbr1a/nbr1b binds gabarapl2 group.
usp30 inhibits mfn1a group.
mfn2 binds opa1.
csnk2a2a group (csnk2a2a, csnk2a2b, csnk2a4, csnk2b, 134861796 [CSNK2A], 134861653 [CSNK2B]) inhibits fundc1/134861088 [FUNDC1] by phosphorylation.
src/134882771 [SRC] inhibits fundc1/134861088 [FUNDC1] by phosphorylation.
ulk1b/ulk1a activates fundc1/134861088 [FUNDC1], bnip4/zgc:73226 and bnip3lb/bnip3la by phosphorylation.
bnip3lb/bnip3la binds gabarapl2 group.
bnip4/zgc:73226 binds gabarapl2 group.
eif2ak3 activates eif2s1b by phosphorylation.
eif2s1b activates atf4a/atf4b.
hrasb group (hrasb, kras, mrasa, rras2, rras, zgc:55558) indirectly activates epas1a/hif1al/hif1aa.
epas1a/hif1al/hif1aa induces expression of bnip4/zgc:73226 and bnip3lb/bnip3la.
mapk8a group (mapk8a, mapk9, mapk10, mapk8b) activates june/jun/134866042 [JUN] by phosphorylation.
e2f1 induces expression of bnip4/zgc:73226.
rela represses expression of bnip4/zgc:73226.
bcl2l13 binds gabarapl2 group.
fkbp16/fkbp8 binds gabarapl2 group.
mul1/mul3/mul2 binds gabarapl2 group.
samm50/samm50l binds gabarapl2 group.
phb2a binds gabarapl2 group.
nlrx1 binds gabarapl2 group.
mtx2/mtx3/134862766 [MTX] binds gabarapl2 group.
sp1 induces expression of bnip3lb/bnip3la.
tp53 induces expression of bnip3lb/bnip3la.
rabgef1/rabgef1l activates rab5ab group (rab5ab, rab5aa, rab5b, rab5c, 134870689 [RAB5C]).
The complex of mon1bb/mon1a + ccz1 activates si:dkey-13a21.4/134882697 [RAB7A]/134882735 [RAB7A].
fis1 activates tbc1d15/tbc1d17/si:dkey-238d18.4.
tbc1d15/tbc1d17/si:dkey-238d18.4 activates si:dkey-13a21.4/134882697 [RAB7A]/134882735 [RAB7A].

Genes
hrasb (134876142): HRas proto-oncogene, GTPase b isoform X1 [K02833]
uba52 (134869511): ubiquitin-large subunit ribosomal protein L40e [K02927]
rps27a (134858932): ubiquitin-40S ribosomal protein S27a [K02977]
134861796: casein kinase II subunit alpha [K03097; EC 2.7.11.1]
csnk2a2a (134862830): casein kinase 2, alpha prime polypeptide a isoform X1 [K03097; EC 2.7.11.1]
csnk2a2b (134878687): casein kinase II subunit alpha' isoform X1 [K03097; EC 2.7.11.1]
csnk2a4 (134883156): casein kinase II subunit alpha [K03097; EC 2.7.11.1]
134861653: casein kinase II subunit beta [K03115]
csnk2b (134874873): casein kinase II subunit beta [K03115]
traf2b (134868188): TNF receptor-associated factor 2 [K03173; EC 2.3.2.27]
134873839: TNF receptor-associated factor 2-like [K03173; EC 2.3.2.27]
eif2s1b (134876623): eukaryotic translation initiation factor 2 subunit 1b [K03237]
atf4a (134862757): LOW QUALITY PROTEIN: cyclic AMP-dependent transcription factor ATF-4 [K04374]
atf4b (134877652): LOW QUALITY PROTEIN: activating transcription factor 4b [K04374]
mapk8a (134859047): mitogen-activated protein kinase 8 isoform X1 [K04440; EC 2.7.11.24]
mapk9 (134859865): mitogen-activated protein kinase 9 isoform X1 [K04440; EC 2.7.11.24]
mapk10 (134868533): mitogen-activated protein kinase 10 isoform X1 [K04440; EC 2.7.11.24]
mapk8b (134870548): mitogen-activated protein kinase 8 isoform X1 [K04440; EC 2.7.11.24]
134866042: transcription factor Jun-like [K04448]
june (134868643): junE proto-oncogene, AP-1 transcription factor subunit [K04448]
jun (134869936): transcription factor AP-1 [K04448]
tp53 (134875854): cellular tumor antigen p53 [K04451]
siah1 (134873362): E3 ubiquitin-protein ligase Siah1 isoform X1 [K04506; EC 2.3.2.27]
bcl2l1 (134861746): bcl-2-like protein 1 [K04570]
134883569: bcl-2-like protein 1 [K04570]
134864652: E3 ubiquitin-protein ligase SMURF2-like isoform X1 [K04678; EC 2.3.2.26]
smurf1 (134877638): E3 ubiquitin-protein ligase SMURF1 isoform X1 [K04678; EC 2.3.2.26]
smurf2 (134878372): E3 ubiquitin-protein ligase SMURF2 isoform X1 [K04678; EC 2.3.2.26]
sp1 (134883063): transcription factor Sp1 isoform X1 [K04684]
rela (134875789): transcription factor p65 isoform X1 [K04735]
tbk1 (134879216): LOW QUALITY PROTEIN: serine/threonine-protein kinase TBK1 [K05410; EC 2.7.11.10]
pink1 (134862163): serine\/threonine-protein kinase PINK1, mitochondrial [K05688; EC 2.7.11.1]
src (134863476): proto-oncogene tyrosine-protein kinase Src isoform X1 [K05704; EC 2.7.10.2]
134882771: proto-oncogene tyrosine-protein kinase Src-like isoform X1 [K05704; EC 2.7.10.2]
mfn2 (134866586): mitofusin-2 [K06030; EC 3.6.5.-]
samm50 (134877632): outer membrane protein insertion porin family [K07277]
samm50l (134879392): outer membrane protein insertion porin family [K07277]
kras (134859177): GTPase KRas isoform X1 [K07827]
zgc:55558 (134877937): GTPase KRas [K07827]
rras2 (134863172): ras-related protein R-Ras2 [K07830]
rras (134878175): ras-related protein R-Ras [K07830]
mrasa (134867205): Ras-related protein M-Ras [K07831]
rhot1b (134864844): mitochondrial Rho GTPase 1 [K07870; EC 3.6.5.-]
rhot1a (134878632): mitochondrial Rho GTPase 1 [K07870; EC 3.6.5.-]
rhot2 (134870610): mitochondrial Rho GTPase 2 [K07871; EC 3.6.5.-]
rab5ab (134861808): RAB5A, member RAS oncogene family, b [K07887]
rab5aa (134874815): RAB5A, member RAS oncogene family, a [K07887]
rab5b (134867659): ras-related protein Rab-5B [K07888]
134870689: ras-related protein Rab-5C-like [K07889]
rab5c (134877680): ras-related protein Rab-5C [K07889]
si:dkey-13a21.4 (134882649): ras-related protein Rab-7a [K07897; EC 3.6.5.2]
134882697: ras-related protein rab7-like [K07897; EC 3.6.5.2]
134882735: ras-related protein rab7 isoform X1 [K07897; EC 3.6.5.2]
epas1a (134871006): endothelial PAS domain-containing protein 1 [K08268]
hif1al (134879706): hypoxia inducible factor 1 subunit alpha, like isoform X1 [K08268]
hif1aa (134881435): hypoxia inducible factor 1 subunit alpha a isoform X1 [K08268]
becn1 (134870704): LOW QUALITY PROTEIN: beclin-1 [K08334]
zgc:92606 (134861792): gamma-aminobutyric acid receptor-associated protein-like 1 [K08341]
134863473: gamma-aminobutyric acid receptor-associated protein-like 2 [K08341]
gabarapl2 (134875439): gamma-aminobutyric acid receptor-associated protein-like 2 [K08341]
gabarapa (134875655): GABA(A) receptor-associated protein a [K08341]
134868820: ubiquitin B/C [K08770]
ubb (134872555): ubiquitin B/C [K08770]
eif2ak3 (134881598): eukaryotic translation initiation factor 2-alpha kinase 3 isoform X1 [K08860; EC 2.7.11.1]
tfe3a (134864458): transcription factor E3a [K09105]
tfe3b (134882688): transcription factor E3b isoform X1 [K09105]
foxo6b (134874717): forkhead box protein O6b isoform X1 [K09408]
foxo3b (134876759): forkhead box protein O3B [K09408]
foxo3a (134881618): LOW QUALITY PROTEIN: forkhead box protein O3a [K09408]
134861262: microphthalmia-associated transcription factor-like isoform X1 [K09455]
mitfa (134882194): LOW QUALITY PROTEIN: melanocyte inducing transcription factor a [K09455]
fkbp16 (134859668): FKBP prolyl isomerase 16 [K09574; EC 5.2.1.8]
fkbp8 (134869947): LOW QUALITY PROTEIN: peptidyl-prolyl cis-trans isomerase FKBP8 [K09574; EC 5.2.1.8]
map1lc3cl (134859808): microtubule-associated proteins 1A/1B light chain 3C [K10435]
map1lc3c (134864895): microtubule-associated proteins 1A/1B light chain 3C [K10435]
map1lc3b (134875190): microtubule-associated proteins 1A/1B light chain 3B [K10435]
map1lc3a (134882541): microtubule-associated proteins 1A/1B light chain 3A [K10435]
huwe1 (134861642): E3 ubiquitin-protein ligase HUWE1 isoform X1 [K10592; EC 2.3.2.26]
134863144: E3 ubiquitin-protein ligase AMFR-like [K10636; EC 2.3.2.36]
marchf5 (134859032): E3 ubiquitin-protein ligase MARCH5 [K10660; EC 2.3.2.27]
marchf5l (134868691): E3 ubiquitin-protein ligase MARCHF5 isoform X1 [K10660; EC 2.3.2.27]
tomm40 (134861359): mitochondrial import receptor subunit TOM40 [K11518]
si:dkey-71l1.1 (134871939): mitochondrial import receptor subunit TOM40 [K11518]
tomm40l (134875368): mitochondrial import receptor subunit TOM40 [K11518]
usp8 (134863298): ubiquitin carboxyl-terminal hydrolase 8 isoform X1 [K11839; EC 3.4.19.12]
usp30 (134873328): ubiquitin carboxyl-terminal hydrolase 30 isoform X1 [K11851; EC 3.4.19.12]
arih1 (134878241): E3 ubiquitin-protein ligase arih1 isoform X1 [K11968; EC 2.3.2.31]
nlrx1 (134879701): NLR family member X1 [K12653]
zgc:136908 (134864019): transitional endoplasmic reticulum ATPase [K13525]
vcp (134873482): transitional endoplasmic reticulum ATPase [K13525]
sqstm1 (134863208): sequestosome-1 isoform X1 [K14381]
bnip4 (134858598): BCL2 interacting protein 4 isoform X1 [K15464]
zgc:73226 (134868628): BCL2\/adenovirus E1B 19 kDa protein-interacting protein 3 [K15464]
bnip3lb (134868495): BCL2 interacting protein 3 like b [K15465]
bnip3la (134873714): BCL2 interacting protein 3 like a [K15465]
bcl2l13 (134882836): Bcl-2-like protein 13 [K15485]
tfeb (134882655): LOW QUALITY PROTEIN: transcription factor EB [K15590]
pgam5 (134874147): serine/threonine-protein phosphatase PGAM5, mitochondrial isoform X1 [K15637; EC 3.1.3.16]
mul1 (134864858): mitochondrial ubiquitin ligase activator of NFKB 1 [K15688; EC 2.3.2.27]
mul3 (134865433): mitochondrial ubiquitin ligase activator of nfkb 1-A [K15688; EC 2.3.2.27]
mul2 (134866157): mitochondrial ubiquitin ligase activator of nfkb 1-A [K15688; EC 2.3.2.27]
opa1 (134869682): dynamin-like 120 kDa protein, mitochondrial isoform X1 [K17079; EC 3.6.5.5]
phb2a (134865856): prohibitin-2a [K17081]
e2f1 (134869543): transcription factor E2F1 [K17454]
tomm70 (134869871): mitochondrial import receptor subunit TOM70 [K17768]
tomm20a (134859206): mitochondrial import receptor subunit TOM20 [K17770]
tomm20b (134864133): mitochondrial import receptor subunit TOM20 [K17770]
tomm7 (134875427): mitochondrial import receptor subunit TOM7 homolog [K17771]
mtx2 (134859014): metaxin [K17776]
134862766: metaxin [K17776]
mtx3 (134874114): metaxin [K17776]
atg9b (134865393): autophagy-related protein 9B [K17907]
atg9a (134881698): autophagy-related protein 9A [K17907]
fis1 (134875939): mitochondrial fission 1 protein [K17969]
ambra1b (134878896): LOW QUALITY PROTEIN: activating molecule in BECN1-regulated autophagy protein 1B [K17985]
134861088: FUN14 domain-containing protein 1 isoform X1 [K17986]
fundc1 (134867180): FUN14 domain-containing protein 1 [K17986]
nbr1a (134871199): NBR1 autophagy cargo receptor a isoform X1 [K17987]
nbr1b (134878413): LOW QUALITY PROTEIN: next to BRCA1 gene 1 protein [K17987]
tbc1d17 (134878550): LOW QUALITY PROTEIN: TBC1 domain family member 17 [K19945]
optn (134878899): optineurin [K19946]
rabgef1 (134872438): rab5 GDP\/GTP exchange factor [K20131]
rabgef1l (134879955): RAB guanine nucleotide exchange factor (GEF) 1, like [K20131]
si:dkey-238d18.4 (134861555): TBC1 domain family member 15 isoform X1 [K20168]
tbc1d15 (134879463): LOW QUALITY PROTEIN: TBC1 domain family member 15 [K20168]
mon1bb (134882618): vacuolar fusion protein MON1 homolog B [K20195]
mon1a (134882762): vacuolar fusion protein MON1 homolog A [K20195]
134879156: LOW QUALITY PROTEIN: ubiquitin carboxyl-terminal hydrolase 15-like [K21343; EC 3.4.19.12]
tax1bp1b (134861639): LOW QUALITY PROTEIN: tax1-binding protein 1 homolog B [K21347]
tax1bp1a (134875155): tax1-binding protein 1 homolog A isoform X1 [K21347]
calcoco2 (134870516): calcium-binding and coiled-coil domain-containing protein 2 isoform X1 [K21348]
mfn1a (134865579): mitofusin-1 isoform X1 [K21356; EC 3.6.5.-]
mfn1b (134869642): mitofusin-1b [K21356; EC 3.6.5.-]
ulk1b (134868522): LOW QUALITY PROTEIN: serine\/threonine-protein kinase ULK1 [K21357; EC 2.7.11.1]
ulk1a (134873254): serine\/threonine-protein kinase ULK1a isoform X1 [K21357; EC 2.7.11.1]
ccz1 (134870861): vacuolar fusion protein CCZ1 homolog [K27045]
